MapMan bin: External stimuli response > pathogen
Species: Saccharum spontaneum
Database: MapMan bin assignment (PLAZA 5.0)
Identifier: 26.9
Parent bin: External stimuli response
Child terms with annotated genes: External stimuli response > pathogen > pattern-triggered immunity (PTI) network (58); External stimuli response > pathogen > effector-triggered immunity (ETI) network (28); External stimuli response > pathogen > defense mechanisms (135)

External stimuli response > pathogen > pattern-triggered immunity (PTI) network (58):
Sspon.05G0012580-4D, Sspon.04G0011510-2B, Sspon.01G0048020-1B, Sspon.01G0001950-2B, Sspon.06G0010230-1A, Sspon.02G0046590-1P, Sspon.04G0011510-3C, Sspon.07G0024390-2C, Sspon.02G0029570-1A, Sspon.01G0034590-1B, Sspon.02G0029570-2B, Sspon.01G0001950-3D, Sspon.07G0015790-1P, Sspon.02G0004090-2B, Sspon.02G0000360-1A, Sspon.02G0000360-2B, Sspon.07G0015790-3D, Sspon.06G0010230-2B, Sspon.05G0012580-3C, Sspon.06G0010230-4D, Sspon.01G0001950-1P, Sspon.02G0008540-3C, Sspon.02G0004090-1P, Sspon.01G0018690-2B, Sspon.02G0008540-4D,
Sspon.05G0012580-1A, Sspon.05G0012580-2B, Sspon.02G0008540-1A, Sspon.07G0024390-3D, Sspon.02G0046590-1C, Sspon.06G0010230-3C, Sspon.01G0034590-3D, Sspon.01G0051900-2D, Sspon.04G0009850-3D, Sspon.01G0048020-1P, Sspon.04G0011510-1P, Sspon.06G0010230-1P, Sspon.06G0003120-3C, Sspon.04G0030600-1P, Sspon.02G0004090-3C, Sspon.05G0010060-2C, Sspon.07G0015790-1A, Sspon.02G0000360-2P, Sspon.06G0010230-2P, Sspon.04G0009850-1A, Sspon.03G0027240-1B, Sspon.07G0024390-1B, Sspon.01G0048020-2D, Sspon.05G0010060-1A, Sspon.04G0030600-2D,
Sspon.02G0004090-1A, Sspon.02G0029570-3D, Sspon.04G0011510-4D, Sspon.05G0002780-1A, Sspon.02G0008540-2B, Sspon.01G0034590-2C, Sspon.07G0015790-2B, Sspon.06G0003120-1A

External stimuli response > pathogen > effector-triggered immunity (ETI) network (28):
- Sspon.01G0032740-1A
- Sspon.01G0032740-1P
- Sspon.01G0032740-2B
- Sspon.01G0032740-3D
- Sspon.02G0015200-1A
- Sspon.02G0015200-1P
- Sspon.02G0015200-2B
- Sspon.02G0015200-3D
- Sspon.02G0029950-1A
- Sspon.02G0029950-1T
- Sspon.02G0029950-2D
- Sspon.02G0051760-1C
- Sspon.02G0051760-2D
- Sspon.04G0010790-2C
- Sspon.04G0010800-1A
- Sspon.04G0010800-2D
- Sspon.05G0001330-1A
- Sspon.05G0001330-2D
- Sspon.05G0017600-1A
- Sspon.05G0017600-2B
- Sspon.05G0017600-3C
- Sspon.05G0017600-4D
- Sspon.05G0033620-1C
- Sspon.05G0033620-2D
- Sspon.06G0002500-1A
- Sspon.06G0002500-2B
- Sspon.06G0002500-3C
- Sspon.06G0002500-4D

External stimuli response > pathogen > defense mechanisms (135):
- Sspon.01G0004530-1A
- Sspon.01G0004530-2B
- Sspon.01G0004530-3C
- Sspon.01G0004530-4D
- Sspon.01G0008460-1A
- Sspon.01G0008460-1P
- Sspon.01G0008470-1A
- Sspon.01G0008470-1P
- Sspon.01G0008470-2D
- Sspon.01G0013450-1A
- Sspon.01G0013450-2C
- Sspon.01G0017820-1A
- Sspon.01G0017820-1P
- Sspon.01G0017820-2D
- Sspon.01G0048010-2D
- Sspon.01G0053520-2D
- Sspon.01G0062910-1D
- Sspon.02G0000710-1P
- Sspon.02G0000710-2B
- Sspon.02G0000710-3C
- Sspon.02G0000710-4D
- Sspon.02G0004830-1A
- Sspon.02G0004830-2B
- Sspon.02G0004830-3D
- Sspon.02G0011210-1A
- Sspon.02G0011210-2B
- Sspon.02G0011210-3C
- Sspon.02G0011210-4D
- Sspon.02G0011220-1A
- Sspon.02G0011220-2B
- Sspon.02G0011220-3C
- Sspon.02G0011220-4D
- Sspon.02G0021630-1A
- Sspon.02G0021630-1T
- Sspon.02G0021630-2D
- Sspon.02G0028440-1A
- Sspon.02G0028440-1P
- Sspon.02G0028440-2D
- Sspon.02G0028450-1A
- Sspon.02G0028450-2C
- Sspon.02G0028450-3D
- Sspon.02G0030770-1A
- Sspon.02G0030770-1P
- Sspon.02G0030770-2D
- Sspon.02G0037090-1B
- Sspon.02G0037090-2D
- Sspon.02G0043940-1B
- Sspon.02G0043940-1P
- Sspon.02G0043940-2C
- Sspon.02G0043940-3D
- Sspon.02G0052100-1C
- Sspon.02G0054670-1C
- Sspon.02G0059860-1D
- Sspon.03G0003610-1A
- Sspon.03G0003610-2B
- Sspon.03G0015220-1P
- Sspon.03G0015220-2B
- Sspon.03G0017980-2B
- Sspon.03G0019730-1A
- Sspon.03G0019730-2B
- Sspon.03G0019730-3C
- Sspon.03G0019730-4D
- Sspon.03G0019870-3C
- Sspon.03G0019900-1A
- Sspon.03G0019900-2C
- Sspon.03G0023000-1A
- Sspon.03G0023000-2B
- Sspon.03G0023000-3C
- Sspon.03G0023000-4D
- Sspon.03G0029850-1B
- Sspon.03G0029850-2C
- Sspon.03G0029850-3D
- Sspon.03G0030220-1B
- Sspon.03G0030220-1P
- Sspon.03G0030220-2C
- Sspon.03G0030220-2P
- Sspon.03G0034350-1B
- Sspon.03G0034350-2C
- Sspon.03G0038680-1C
- Sspon.03G0038680-2D
- Sspon.04G0007930-1A
- Sspon.04G0007930-2B
- Sspon.04G0007930-3C
- Sspon.04G0010040-1A
- Sspon.04G0010040-2C
- Sspon.04G0010040-3D
- Sspon.04G0011010-1A
- Sspon.04G0011010-2B
- Sspon.04G0011010-3C
- Sspon.04G0011010-4D
- Sspon.04G0016750-2B
- Sspon.04G0016750-3C
- Sspon.04G0016750-4D
- Sspon.04G0016820-1A
- Sspon.04G0017070-1A
- Sspon.04G0017070-2B
- Sspon.04G0017070-3D
- Sspon.05G0010700-1A
- Sspon.05G0010700-2C
- Sspon.05G0010700-2P
- Sspon.05G0027300-1B
- Sspon.05G0027300-1P
- Sspon.05G0027300-2C
- Sspon.05G0027300-2P
- Sspon.05G0037500-1D
- Sspon.06G0007430-1A
- Sspon.06G0007430-2C
- Sspon.06G0007470-1A
- Sspon.06G0007470-1P
- Sspon.06G0007470-2B
- Sspon.06G0007470-3C
- Sspon.06G0007470-4D
- Sspon.06G0009230-1A
- Sspon.06G0009230-1T
- Sspon.06G0009230-2C
- Sspon.06G0016970-1A
- Sspon.06G0016970-2B
- Sspon.06G0018330-1A
- Sspon.06G0023040-1B
- Sspon.06G0029660-1C
- Sspon.07G0005170-1A
- Sspon.07G0005170-2B
- Sspon.07G0005190-2C
- Sspon.07G0010240-1A
- Sspon.07G0010240-1P
- Sspon.07G0010240-2B
- Sspon.07G0010240-3C
- Sspon.07G0010240-4D
- Sspon.07G0027810-1B
- Sspon.07G0027810-1P
- Sspon.07G0027810-2C
- Sspon.07G0027810-3D
- Sspon.07G0027820-1B
- Sspon.07G0027820-2C
- Sspon.07G0027820-3D
